One subsystem of EMBL GEMs Nesiotobacter exalbescens DSM 16456, a genome-scale metabolic model of Nesiotobacter exalbescens DSM 16456: 6 reactions and 6 genes.
The model file names no subsystems; reactions are grouped by the subsystem or pathway that their identifiers have in BiGG, VMH, KEGG or MetaCyc, so a group may be only a fragment of its pathway.

1. 3  nucleotidase  3  AMP, EC 3.1.3.6
   H2O + 3'-AMP => Adenosine + Phosphate  (cytosol)
   Genes: WP_051269507.1

2. 3  nucleotidase  3  UMP, EC 3.1.3.6
   H2O + 3'-UMP => Phosphate + Uridine  (cytosol)
   Genes: WP_051269507.1

3. 3  nucleotidase  3  cMP, EC 3.1.3.6
   H2O + 3'-cmp => Cytidine + Phosphate  (cytosol)
   Genes: WP_051269507.1

4. 3  nucleotidase  guanosine 3  phosphate, EC 3.1.3.6
   H2O + 3'-GMP => Guanosine + Phosphate  (cytosol)
   Genes: WP_051269507.1

5. Phosphoribosylformylglycinamidine synthase, EC 6.3.5.3
   ATP + N2-Formyl-N1-(5-phospho-D-ribosyl)glycinamide + L-Glutamine + H2O => ADP + 2-(Formamido)-N1-(5-phospho-D-ribosyl)acetamidine + L-Glutamate + 2 H+ + Phosphate  (cytosol)
   Genes: WP_028480235.1 and WP_028480238.1 and WP_028480239.1

6. Uricase, EC 1.7.3.3
   2 H2O + O2 + Urate => Allantoin + CO2 + Hydrogen peroxide  (cytosol)
   Genes: WP_028481032.1 or WP_081657398.1

Genes: WP_051269507.1, WP_028480235.1, WP_028480238.1, WP_028480239.1, WP_028481032.1, WP_081657398.1

Subsystem: Nucleotides and nucleic acids